Organism: Mycetocola miduiensis. Proteins placed by automatic annotation (unreviewed entries).

Member: coproporphyrinogen III oxidase (coproporphyrin-forming) (EC 1.3.3.15). Genes: SAMN05216219_0494 (A0A1I4YTL6)
  coproporphyrinogen III + 3 O2 = coproporphyrin III + 3 H2O2 [RHEA:43436]
Member: coproporphyrin ferrochelatase (EC 4.99.1.9). Genes: cpfC (SAMN05216219_0489, A0A1I4YSN2)
  Fe-coproporphyrin III + 2 H(+) = coproporphyrin III + Fe(2+) [RHEA:49572]

Pathway: protoheme biosynthesis (porphyrin-containing compound metabolism) in Mycetocola miduiensis.
